Pathway: Aminoacyl-tRNA biosynthesis - Rhizobium binae
KEGG pathway rbq00970
Organism: Rhizobium binae (Prokaryotes > Bacteria > Alphaproteobacteria > Rhizobium)
The steps and any description are KEGG's general ones. This genome's genes are matched to them by orthology.
Class: Genetic Information Processing > Translation

## Reactions
- L-Asparaginyl-tRNA(Asn) => L-Aspartyl-tRNA(Asn). L-Asparaginyl-tRNA(Asn) + L-Glutamate + Orthophosphate + ADP <=> L-Aspartyl-tRNA(Asn) + L-Glutamine + ATP + H2O (R04212, EC 6.3.5.6). Catalysed by aspartyl-tRNA(Asn)/glutamyl-tRNA(Gln) amidotransferase subunit A: J2J99_01300, gatA (J2J99_09630), J2J99_28105; aspartyl-tRNA(Asn)/glutamyl-tRNA(Gln) amidotransferase subunit B: gatB (J2J99_09660); aspartyl-tRNA(Asn)/glutamyl-tRNA(Gln) amidotransferase subunit C: gatC (J2J99_09625).
- Glutaminyl-tRNA => L-Glutamyl-tRNA(Gln). Glutaminyl-tRNA + L-Glutamate + Orthophosphate + ADP <=> L-Glutamyl-tRNA(Gln) + L-Glutamine + ATP + H2O (R03905, EC 6.3.5.7). Catalysed by aspartyl-tRNA(Asn)/glutamyl-tRNA(Gln) amidotransferase subunit A: J2J99_01300, gatA, J2J99_28105; aspartyl-tRNA(Asn)/glutamyl-tRNA(Gln) amidotransferase subunit B: gatB; aspartyl-tRNA(Asn)/glutamyl-tRNA(Gln) amidotransferase subunit C: gatC.
- L-Glutamate => L-Glutamyl-tRNA(Glu). tRNA(Glu) + L-Glutamate + ATP <=> L-Glutamyl-tRNA(Glu) + Diphosphate + AMP (R05578, EC 6.1.1.17). Catalysed by glutamyl-tRNA synthetase: J2J99_19390.

## Other genes on the map
- J2J99_00315: tRNA-Ala [K14218]
- J2J99_00520: tRNA-Ala [K14218]
- J2J99_17725: tRNA-Ala [K14218]
- J2J99_19875: tRNA-Ala [K14218]
- J2J99_02425: tRNA-Arg [K14219]
- J2J99_09795: tRNA-Arg [K14219]
- J2J99_16605: tRNA-Arg [K14219]
- J2J99_20320: tRNA-Arg [K14219]
- J2J99_09370: tRNA-Asn [K14220]
- J2J99_08195: tRNA-Asp [K14221]
- J2J99_08200: tRNA-Asp [K14221]
- J2J99_09390: tRNA-Cys [K14222]
- J2J99_04155: tRNA-Gln [K14223]
- J2J99_05345: tRNA-Gln [K14223]
- J2J99_09750: tRNA-Glu [K14224]
- J2J99_09755: tRNA-Glu [K14224]
- J2J99_09760: tRNA-Glu [K14224]
- J2J99_02765: tRNA-Gly [K14225]
- J2J99_08490: tRNA-Gly [K14225]
- J2J99_21210: tRNA-Gly [K14225]
- J2J99_03875: tRNA-His [K14226]
- J2J99_00310: tRNA-Ile [K14227]
- J2J99_17730: tRNA-Ile [K14227]
- J2J99_19880: tRNA-Ile [K14227]
- J2J99_01375: tRNA-Leu [K14228]
- J2J99_09105: tRNA-Leu [K14228]
- J2J99_09555: tRNA-Leu [K14228]
- J2J99_11615: tRNA-Leu [K14228]
- J2J99_20025: tRNA-Leu [K14228]
- J2J99_10340: tRNA-Lys [K14229]
- J2J99_14370: tRNA-Lys [K14229]
- J2J99_00330: tRNA-Met [K14230]
- J2J99_15385: tRNA-Ile [K14230]
- J2J99_17710: tRNA-Met [K14230]
- J2J99_18290: tRNA-Met [K14230]
- J2J99_19860: tRNA-Met [K14230]
- J2J99_03095: tRNA-Phe [K14231]
- J2J99_05425: tRNA-Pro [K14232]
- J2J99_07945: tRNA-Pro [K14232]
- J2J99_09785: tRNA-Pro [K14232]
- J2J99_01145: tRNA-Ser [K14233]
- J2J99_07135: tRNA-Ser [K14233]
- J2J99_11315: tRNA-Ser [K14233]
- J2J99_21665: tRNA-Ser [K14233]
- J2J99_02670: tRNA-Thr [K14234]
- J2J99_03045: tRNA-Thr [K14234]
- J2J99_08455: tRNA-Thr [K14234]
- J2J99_08505: tRNA-Trp [K14235]
- J2J99_08485: tRNA-Tyr [K14236]
- J2J99_08190: tRNA-Val [K14237]
- J2J99_18950: tRNA-Val [K14237]
